A KEGG organism pathway
Organism: Phaeoacremonium minimum (Eukaryotes > Fungi > Ascomycetes > Sordariomycetes)
Derived from the reference map by orthology, which does not show that the pathway is active here.

[Reactions]
3-Ketoglutaryl-[acp] methyl ester => 3-Hydroxyglutaryl-[acp] methyl ester. 3-Ketoglutaryl-[acp] methyl ester + NADPH + H+ <=> 3-Hydroxyglutaryl-[acp] methyl ester + NADP+ (R10116, EC 1.1.1.100). Catalysed by 3-oxoacyl-[acyl-carrier protein] reductase: UCRPA7_1775, UCRPA7_2020, UCRPA7_2072, UCRPA7_2328, UCRPA7_3616, UCRPA7_6174, UCRPA7_7527, UCRPA7_8527.
3-Ketopimeloyl-[acp] methyl ester => 3-Hydroxypimeloyl-[acp] methyl ester. 3-Ketopimeloyl-[acp] methyl ester + NADPH + H+ <=> 3-Hydroxypimeloyl-[acp] methyl ester + NADP+ (R10120, EC 1.1.1.100). Catalysed by 3-oxoacyl-[acyl-carrier protein] reductase: UCRPA7_1775, UCRPA7_2020, UCRPA7_2072, UCRPA7_2328, UCRPA7_3616, UCRPA7_6174, UCRPA7_7527, UCRPA7_8527.
Dethiobiotin => Biotin. Dethiobiotin + Sulfur donor + 2 S-Adenosyl-L-methionine + 2 e- + 2 H+ <=> Biotin + 2 L-Methionine + 2 5'-Deoxyadenosine (R01078, EC 2.8.1.6). Catalysed by biotin synthase: UCRPA7_4543.
Biotin => Biotinyl-5'-AMP. ATP + Biotin <=> Diphosphate + Biotinyl-5'-AMP (R01074, EC 6.3.4.10, 6.3.4.11, 6.3.4.15, 6.3.4.9). Catalysed by biotin---protein ligase: UCRPA7_1182.
Biotinyl-5'-AMP => Holo-[carboxylase]. Biotinyl-5'-AMP + Apo-[carboxylase] <=> AMP + Holo-[carboxylase] (R05145, EC 6.3.4.10, 6.3.4.11, 6.3.4.15, 6.3.4.9). Catalysed by biotin---protein ligase: UCRPA7_1182.

Name of this pathway: Biotin metabolism - Phaeoacremonium minimum
KEGG pathway tmn00780
Class: Metabolism > Metabolism of cofactors and vitamins
